Pathway: Valine, leucine and isoleucine degradation - Pseudescherichia vulneris
KEGG pathway pvj00280
Organism: Pseudescherichia vulneris (Prokaryotes > Bacteria > Enterobacteria > Pseudescherichia)
Genes are placed on KEGG's reference pathway by orthology. The organism may not use every step.
Only part of this genome's gene assignments is listed here.
Class: Metabolism > Amino acid metabolism

[Reactions]
  L-Leucine <=> 4-Methyl-2-oxopentanoate. L-Leucine + 2-Oxoglutarate <=> 4-Methyl-2-oxopentanoate + L-Glutamate (R01090, EC 2.6.1.42). Catalysed by branched-chain amino acid aminotransferase: LMA04_13085.
  Enzyme N6-(dihydrolipoyl)lysine => Enzyme N6-(lipoyl)lysine. Enzyme N6-(dihydrolipoyl)lysine + NAD+ <=> Enzyme N6-(lipoyl)lysine + NADH + H+ (R07618, EC 1.8.1.4). Catalysed by dihydrolipoyl dehydrogenase: lpdA (LMA04_08480).
  (R)-Methylmalonyl-CoA <=> Succinyl-CoA (R00833, EC 5.4.99.2). Catalysed by methylmalonyl-CoA mutase: scpA (LMA04_15800).
  2-Methylbut-2-enoyl-CoA => (2S,3S)-3-Hydroxy-2-methylbutanoyl-CoA. (2S,3S)-3-Hydroxy-2-methylbutanoyl-CoA <=> 2-Methylbut-2-enoyl-CoA + H2O (R04204, EC 4.2.1.17). Catalysed by 3-hydroxyacyl-CoA dehydrogenase / enoyl-CoA hydratase / 3-hydroxybutyryl-CoA epimerase: fadJ (LMA04_18765); 3-hydroxyacyl-CoA dehydrogenase / enoyl-CoA hydratase / 3-hydroxybutyryl-CoA epimerase / enoyl-CoA isomerase: fadB (LMA04_13460).
  (2S,3S)-3-Hydroxy-2-methylbutanoyl-CoA <=> 2-Methylacetoacetyl-CoA. (2S,3S)-3-Hydroxy-2-methylbutanoyl-CoA + NAD+ <=> 2-Methylacetoacetyl-CoA + NADH + H+ (R04203, EC 1.1.1.35). Catalysed by 3-hydroxyacyl-CoA dehydrogenase / enoyl-CoA hydratase / 3-hydroxybutyryl-CoA epimerase: fadJ; 3-hydroxyacyl-CoA dehydrogenase / enoyl-CoA hydratase / 3-hydroxybutyryl-CoA epimerase / enoyl-CoA isomerase: fadB.
  2-Methylacetoacetyl-CoA => Propanoyl-CoA + Acetyl-CoA. Propanoyl-CoA + Acetyl-CoA <=> CoA + 2-Methylacetoacetyl-CoA (R00927, EC 2.3.1.16). Catalysed by acetyl-CoA acyltransferase: fadA (LMA04_13455), fadI (LMA04_18760).
  Acetyl-CoA <=> Acetoacetyl-CoA. 2 Acetyl-CoA <=> CoA + Acetoacetyl-CoA (R00238, EC 2.3.1.16). Catalysed by acetyl-CoA acyltransferase: fadA, fadI.
  2-Methylprop-2-enoyl-CoA => (S)-3-Hydroxyisobutyryl-CoA. 2-Methylprop-2-enoyl-CoA + H2O <=> (S)-3-Hydroxyisobutyryl-CoA (R04224, EC 4.2.1.17). Catalysed by 3-hydroxyacyl-CoA dehydrogenase / enoyl-CoA hydratase / 3-hydroxybutyryl-CoA epimerase: fadJ; 3-hydroxyacyl-CoA dehydrogenase / enoyl-CoA hydratase / 3-hydroxybutyryl-CoA epimerase / enoyl-CoA isomerase: fadB.
  3-Methylcrotonyl-CoA <=> 3-Hydroxyisovaleryl-CoA. 3-Hydroxyisovaleryl-CoA <=> 3-Methylcrotonyl-CoA + H2O (R04137, EC 4.2.1.17). Catalysed by 3-hydroxyacyl-CoA dehydrogenase / enoyl-CoA hydratase / 3-hydroxybutyryl-CoA epimerase: fadJ; 3-hydroxyacyl-CoA dehydrogenase / enoyl-CoA hydratase / 3-hydroxybutyryl-CoA epimerase / enoyl-CoA isomerase: fadB.
  L-Valine <=> 3-Methyl-2-oxobutanoic acid. L-Valine + 2-Oxoglutarate <=> 3-Methyl-2-oxobutanoic acid + L-Glutamate (R01214, EC 2.6.1.42). Catalysed by branched-chain amino acid aminotransferase: LMA04_13085.
  L-Isoleucine <=> (S)-3-Methyl-2-oxopentanoic acid. L-Isoleucine + 2-Oxoglutarate <=> (S)-3-Methyl-2-oxopentanoic acid + L-Glutamate (R02199, EC 2.6.1.42). Catalysed by branched-chain amino acid aminotransferase: LMA04_13085.
